Pyridoxal phosphate biosynthesis in Anaerolineaceae bacterium oral taxon 439 W11661

Genome GCA_001717545.1 (Chloroflexota); 1 of 8 orthologous groups present.

- PdxB, 4-phosphoerythronate dehydrogenase (COG1052; EC 1.1.1.290): BEQ56_08510 (AOH43514.1, 321 aa)
Not found in this genome: dxs (COG1154), pdxA (COG1995), pdxJ (COG0854), pdxK (COG2240), pdxH (COG0259), SNZ1 (COG0214), SNZ2 (COG0311)
